MapMan bin: Lipid metabolism > glycerolipid metabolism > phosphatidate biosynthesis > mitochondrial lysophosphatidate biosynthesis > glycerol-3-phosphate acyltransferase (GPAT1-3)
Species: Oryza sativa Japonica Group
Database: MapMan bin assignment (MapMan store resource 541)
Identifier: 5.2.1.3.1
Parent bin: Lipid metabolism > glycerolipid metabolism > phosphatidate biosynthesis > mitochondrial lysophosphatidate biosynthesis

Genes assigned to this bin (6):
LOC4326672, LOC4326728, LOC4334681, LOC4338289, LOC4351119, LOC4352530
